sanguinarine and macarpine biosynthesis

Organism: Zea mays CML103
Source: MaizeGDB_E2P2_CML103 E2P2 pathway table (computationally predicted pathway/genome database)

Identifier: PWY-5287
Pathway class: Isoquinoline and Benzylisoquinoline Alkaloid Biosynthesis
Evidence in the reference record: computational

Summary (from the reference record of this pathway):
Sanguinarine and macarpine belong to a subgroup of benzylisoquinoline alkaloids known as benzophenanthridines that are derived from (S)-reticuline via (S)-scoulerine. While several benzylisoquinoline-producing species are known to accumulate sanginarine, the best-studied organisms include Eschscholzia californica (California poppy), Papaver somniferum (opium poppy) and Sanguinaria canadensis, or (bloodroot), due to the red pigmentation of the roots of this plant as a result of sanguinarine accumulation. In cell suspension cultures of these plants, sanguinarine biosynthesis is inducible with the addition of fungal elicitors. Many of the enzymes involved in the sanguinarine/macarpine biosynthesic pathway were identified and characterized using elicited plant cell cultures. The toxicity of sanguinarine and related alkaloids suggests that they are involved in plant defense against herbivores and microbes. Sanguinarine also exhibits anti-cancer, anti-inflammatory, and anti-microbial effects that are useful to humans. It has been widely used in toothpastes and mouth washes due to its anti-microbial activity.

Reactions in order:
1. dioxygen + (S)-reticuline => H+ + hydrogen peroxide + (S)-scoulerine (EC 1.21.3.3; RETICULINE-OXIDASE-RXN)
   enzyme: reticuline oxidase, encoded by Zm00021ab128380, Zm00021ab174520, Zm00021ab174540, Zm00021ab334030, Zm00021ab423820
2. H+ + dioxygen + NADPH + (S)-scoulerine => 2 H2O + NADP+ + S-cheilanthifoline (EC 1.14.21.2; 1.14.21.2-RXN)
   no enzyme is linked to this step in the database
3. S-cheilanthifoline + dioxygen + NADPH + H+ => S-stylopine + 2 H2O + NADP+ (EC 1.14.21.1; 1.1.3.32-RXN)
   no enzyme is linked to this step in the database
4. S-adenosyl-L-methionine + S-stylopine => (S)-cis-N-methylstylopine + S-adenosyl-L-homocysteine (EC 2.1.1; RXN-8179)
   no enzyme is linked to this step in the database
5. (S)-cis-N-methylstylopine + dioxygen + NADPH => protopine + H2O + NADP+ (EC 1.14.13; RXN-8180)
   no enzyme is linked to this step in the database
6. protopine + dioxygen + NADPH + H+ => 6-hydroxyprotopine + H2O + NADP+ (EC 1.14.13.55; 1.14.13.55-RXN)
   no enzyme is linked to this step in the database
7. 6-hydroxyprotopine => dihydrosanguinarine (RXN-8181; spontaneous)
8. H+ + dioxygen + dihydrosanguinarine => hydrogen peroxide + sanguinarine (EC 1.5.3.12; 1.5.3.12-RXN)
   no enzyme is linked to this step in the database
9. sanguinarine + NAD(P)H => dihydrosanguinarine + NAD(P)+ (EC 1.3.1.107; RXN-9276)
   enzyme: sanguinarine reductase, encoded by Zm00021ab120120
10. dihydrosanguinarine + dioxygen + NADPH + H+ => 10-hydroxydihydrosanguinarine + H2O + NADP+ (EC 1.14.13.56; 1.14.13.56-RXN)
   no enzyme is linked to this step in the database
   follows step 7
11. S-adenosyl-L-methionine + 10-hydroxydihydrosanguinarine => H+ + S-adenosyl-L-homocysteine + dihydrochelirubine (EC 2.1.1.119; 2.1.1.119-RXN)
   no enzyme is linked to this step in the database
12. H+ + dihydrochelirubine + dioxygen => chelirubine + hydrogen peroxide (EC 1.5.3.12; RXN-9275)
   no enzyme is linked to this step in the database
13. chelirubine + NAD(P)H => dihydrochelirubine + NAD(P)+ (EC 1.3.1.107; RXN-15514)
   no enzyme is linked to this step in the database
14. H+ + dioxygen + NADPH + dihydrochelirubine => H2O + NADP+ + 12-hydroxydihydrochelirubine (EC 1.14.13.57; 1.14.13.57-RXN)
   no enzyme is linked to this step in the database
   follows step 11
15. S-adenosyl-L-methionine + 12-hydroxydihydrochelirubine => H+ + S-adenosyl-L-homocysteine + dihydromacarpine (EC 2.1.1.120; 2.1.1.120-RXN)
   no enzyme is linked to this step in the database
16. H+ + dihydromacarpine + dioxygen => macarpine + hydrogen peroxide (EC 1.5.3.12; RXN-8183)
   no enzyme is linked to this step in the database
17. (S)-scoulerine + NADPH + H+ + dioxygen => (S)-nandinine + NADP+ + 2 H2O (EC 1.14.21.12; RXN-15538)
   no enzyme is linked to this step in the database
   follows step 1

Genes (6): Zm00021ab128380, Zm00021ab174520, Zm00021ab174540, Zm00021ab334030, Zm00021ab423820, Zm00021ab120120
